A KEGG organism pathway
Organism: Melitaea cinxia (Glanville fritillary) (Eukaryotes > Animals > Insects > Lepidoptera)
Derived from the reference map by orthology, which does not show that the pathway is active here.

Reactions
* 5'-Deoxy-5-fluorocytidine => Doxifluridine (JP19/INN). 5'-Deoxy-5-fluorocytidine + H2O <=> 5'-Deoxy-5-fluorouridine + Ammonia (R08221, EC 3.5.4.5). Catalysed by cytidine deaminase: 123660385.
* Fluorouracil (JP19/USP/INN) => 5,6-Dihydro-5-fluorouracil. 5-FU + NADPH + H+ <=> 5,6-Dihydro-5-fluorouracil + NADP+ (R08226, EC 1.3.1.2). Catalysed by dihydropyrimidine dehydrogenase (NADP+): su(r) (123656970).
* 5,6-Dihydro-5-fluorouracil => alpha-Fluoro-beta-ureidopropionic acid. 5,6-Dihydro-5-fluorouracil + H2O <=> alpha-Fluoro-beta-ureidopropionic acid (R08227, EC 3.5.2.2). Catalysed by dihydropyrimidinase: CRMP (123666445).
* alpha-Fluoro-beta-ureidopropionic acid => alpha-Fluoro-beta-alanine. alpha-Fluoro-beta-ureidopropionic acid + H2O <=> alpha-Fluoro-beta-alanine + CO2 + Ammonia (R08228, EC 3.5.1.6). Catalysed by beta-ureidopropionase: 123659055, 123659121, 123659321.
* Fluorouracil (JP19/USP/INN) <=> 5-Fluorouridine. 5-FU + alpha-D-Ribose 1-phosphate <=> 5-Fluorouridine + Orthophosphate (R08229, EC 2.4.2.3). Catalysed by uridine phosphorylase: 123656000, 123664519.
* 5-Fluorouridine => 5-Fluorouridine monophosphate. 5-Fluorouridine + ATP <=> 5-Fluorouridine monophosphate + ADP (R08232, EC 2.7.1.48). Catalysed by uridine kinase: l(2)k01209 (123659708), Uck (123666258).
* 5-Fluorouridine monophosphate => 5-Fluorouridine diphosphate. ATP + 5-Fluorouridine monophosphate <=> ADP + 5-Fluorouridine diphosphate (R11891, EC 2.7.4.14). Catalysed by UMP-CMP kinase: Dak1 (123661480).
* 5-Fluorouridine diphosphate => 5-Fluorodeoxyuridine diphosphate. 5-Fluorodeoxyuridine diphosphate + Thioredoxin disulfide + H2O <=> 5-Fluorouridine diphosphate + Thioredoxin (R11893, EC 1.17.4.1). Catalysed by ribonucleoside-diphosphate reductase subunit M1: RnrL (123655650); ribonucleoside-diphosphate reductase subunit M2: RnrS (123665815).
* 5-Fluorodeoxyuridine diphosphate => 5-Fluorodeoxyuridine triphosphate. ATP + 5-Fluorodeoxyuridine diphosphate <=> ADP + 5-Fluorodeoxyuridine triphosphate (R11895, EC 2.7.4.6). Catalysed by nucleoside-diphosphate kinase: nmdyn-D7 (123653903), 123653914, 123660281, awd (123665530).
* 5-Fluorodeoxyuridine triphosphate => 5-Fluorodeoxyuridine monophosphate. 5-Fluorodeoxyuridine triphosphate + H2O <=> 5-Fluorodeoxyuridine monophosphate + Diphosphate (R11896, EC 3.6.1.23). Catalysed by dUTP diphosphatase: dUTPase (123664143).
* 5-Fluorodeoxyuridine monophosphate => 5-Fluorodeoxyuridine diphosphate. ATP + 5-Fluorodeoxyuridine monophosphate <=> ADP + 5-Fluorodeoxyuridine diphosphate (R11892, EC 2.7.4.14). Catalysed by UMP-CMP kinase: Dak1.
* 5-Fluorouridine diphosphate => 5-Fluorouridine triphosphate. ATP + 5-Fluorouridine diphosphate <=> ADP + 5-Fluorouridine triphosphate (R11894, EC 2.7.4.6). Catalysed by nucleoside-diphosphate kinase: nmdyn-D7, 123653914, 123660281, awd.
* Fluorouracil (JP19/USP/INN) => 5-Fluorouridine monophosphate. 5-FU + 5-Phospho-alpha-D-ribose 1-diphosphate <=> 5-Fluorouridine monophosphate + Diphosphate (R08231, EC 2.4.2.10). Catalysed by uridine monophosphate synthetase: r-l (123657048).
* Mercaptopurine (INN) => 6-Thiourate. 6-Mercaptopurine + 2 H2O + 2 Oxygen <=> 6-Thiourate + 2 Hydrogen peroxide (R08235, EC 1.17.3.2). Catalysed by xanthine dehydrogenase/oxidase: Xdh2 (123655845), ry (123655872), 123660935, 123660953, 123661029, 123661044, 123661049, 123661053, 123661124.
* 6-Thioinosine-5'-monophosphate => 6-Thioxanthine 5'-monophosphate. 6-Thioinosine-5'-monophosphate + NAD+ + H2O <=> 6-Thioxanthine 5'-monophosphate + NADH + H+ (R08240, EC 1.1.1.205). Catalysed by IMP dehydrogenase: ras (123670511).
* 6-Thioxanthine 5'-monophosphate => 6-Thioguanosine monophosphate. 6-Thioxanthine 5'-monophosphate + ATP + L-Glutamine + H2O <=> 6-Thioguanosine monophosphate + AMP + Diphosphate + L-Glutamate (R08244, EC 6.3.5.2). Catalysed by GMP synthase (glutamine-hydrolysing): bur (123660733).
* 6-Mercaptopurine ribonucleoside triphosphate => 6-Thioinosine-5'-monophosphate. 6-Mercaptopurine ribonucleoside triphosphate + H2O <=> 6-Thioinosine-5'-monophosphate + Diphosphate (R08243, EC 3.6.1.66). Catalysed by XTP/dITP diphosphohydrolase: 123669114.
* Hepatotoxins => R-S-Glutathione. Hepatotoxins + Glutathione <=> R-S-Glutathione (R11905, EC 2.5.1.18). Catalysed by glutathione S-transferase: GSTe3 (123654737), GSTt1 (123656420), gfzf (123657541), GSTd2 (123658093), GSTd1 (123658104), 123658658, GSTe6 (123659185), GSTo2 (123659506), GSTo1 (123659928), 123660190, 123661692, 123661945, 123664643, GSTo3 (123666863).
* SN-38 => SN38 glucuronide. SN-38 + UDP-glucuronate <=> SN38 glucuronide + UDP (R08259, EC 2.4.1.17). Catalysed by glucuronosyltransferase: 123653457, 123653869, 123655721, 123655726, 123655789, UGT39C1 (123656640), UGT39B1 (123656641), UGT44A1 (123661168), 123661169, 123661745, UGT47A1 (123662036), Ugt2 (123662165), 123664229, 123664230, 123664433, 123664451, 123664452, 123664453, 123664455, 123664456, 123664459, 123664461, 123664526, 123664528, 123664529, 123664595, 123664600, 123664603, 123664604, 123664667, 123664669, 123664703, 123664748, 123666767, 123666875.
* SN38 glucuronide => SN-38. SN38 glucuronide + H2O <=> SN-38 + D-Glucuronate (R08260, EC 3.2.1.31). Catalysed by beta-glucuronidase: 123656590.

This pathway is Drug metabolism - other enzymes - Melitaea cinxia (Glanville fritillary).
KEGG pathway mcix00983
Class: Metabolism > Xenobiotics biodegradation and metabolism
